Lysine biosynthesis - Mycobacteroides saopaulense
KEGG pathway msao00300
Organism: Mycobacteroides saopaulense (Prokaryotes > Bacteria > Actinomycetota > Mycobacteroides)
Genes are placed on KEGG's reference pathway by orthology. The organism may not use every step.
Class: Metabolism > Amino acid metabolism

Lysine biosynthesis, succinyl-DAP pathway, aspartate => lysine (module M00016, complete in this genome):
1) L-Aspartate => 4-Phospho-L-aspartate. ATP + L-Aspartate <=> ADP + 4-Phospho-L-aspartate (R00480, EC 2.7.2.4). Catalysed by aspartate kinase: MYCSP_01485.
2) 4-Phospho-L-aspartate => L-Aspartate 4-semialdehyde. L-Aspartate 4-semialdehyde + Orthophosphate + NADP+ <=> 4-Phospho-L-aspartate + NADPH + H+ (R02291, EC 1.2.1.11). Catalysed by aspartate-semialdehyde dehydrogenase: MYCSP_01490.
3) L-Aspartate 4-semialdehyde => (2S,4S)-4-Hydroxy-2,3,4,5-tetrahydrodipicolinate. L-Aspartate 4-semialdehyde + Pyruvate <=> (2S,4S)-4-Hydroxy-2,3,4,5-tetrahydrodipicolinate + H2O (R10147, EC 4.3.3.7). Catalysed by 4-hydroxy-tetrahydrodipicolinate synthase: MYCSP_04530, MYCSP_13965.
4) (2S,4S)-4-Hydroxy-2,3,4,5-tetrahydrodipicolinate => 2,3,4,5-Tetrahydrodipicolinate. 2,3,4,5-Tetrahydrodipicolinate + NAD+ + H2O <=> (2S,4S)-4-Hydroxy-2,3,4,5-tetrahydrodipicolinate + NADH + H+ (R04198, EC 1.17.1.8). Catalysed by 4-hydroxy-tetrahydrodipicolinate reductase: MYCSP_14045, MYCSP_03185. Alternatively: 2,3,4,5-Tetrahydrodipicolinate + NADP+ + H2O <=> (2S,4S)-4-Hydroxy-2,3,4,5-tetrahydrodipicolinate + NADPH + H+ (R04199, EC 1.17.1.8). Catalysed by 4-hydroxy-tetrahydrodipicolinate reductase: MYCSP_14045, MYCSP_03185.
5) 2,3,4,5-Tetrahydrodipicolinate => N-Succinyl-2-L-amino-6-oxoheptanedioate. Succinyl-CoA + 2,3,4,5-Tetrahydrodipicolinate + H2O <=> CoA + N-Succinyl-2-L-amino-6-oxoheptanedioate (R04365, EC 2.3.1.117). Catalysed by 2,3,4,5-tetrahydropyridine-2,6-dicarboxylate N-succinyltransferase: MYCSP_05890.
6) N-Succinyl-2-L-amino-6-oxoheptanedioate <=> N-Succinyl-LL-2,6-diaminoheptanedioate. N-Succinyl-LL-2,6-diaminoheptanedioate + 2-Oxoglutarate <=> N-Succinyl-2-L-amino-6-oxoheptanedioate + L-Glutamate (R04475, EC 2.6.1.17). Catalysed by acetylornithine/N-succinyldiaminopimelate aminotransferase: MYCSP_11255; N-succinyldiaminopimelate aminotransferase: MYCSP_03520.
7) N-Succinyl-LL-2,6-diaminoheptanedioate => LL-2,6-Diaminoheptanedioate. N-Succinyl-LL-2,6-diaminoheptanedioate + H2O <=> Succinate + LL-2,6-Diaminoheptanedioate (R02734, EC 3.5.1.18). Catalysed by succinyl-diaminopimelate desuccinylase: MYCSP_05895.
8) LL-2,6-Diaminoheptanedioate <=> meso-2,6-Diaminoheptanedioate (R02735, EC 5.1.1.7). Catalysed by diaminopimelate epimerase: MYCSP_13755.
9) meso-2,6-Diaminoheptanedioate => L-Lysine. meso-2,6-Diaminoheptanedioate <=> L-Lysine + CO2 (R00451, EC 4.1.1.20). Catalysed by diaminopimelate decarboxylase: MYCSP_06325, MYCSP_05030.

Further reactions:
meso-2,6-Diaminoheptanedioate => UDP-N-acetylmuramoyl-L-alanyl-gamma-D-glutamyl-meso-2,6-diaminopimelate. ATP + UDP-N-acetylmuramoyl-L-alanyl-D-glutamate + meso-2,6-Diaminoheptanedioate <=> ADP + Orthophosphate + UDP-N-acetylmuramoyl-L-alanyl-gamma-D-glutamyl-meso-2,6-diaminopimelate (R02788, EC 6.3.2.13). Catalysed by UDP-N-acetylmuramoyl-L-alanyl-D-glutamate--2,6-diaminopimelate ligase: MYCSP_08795.
UDP-N-acetylmuramoyl-L-alanyl-gamma-D-glutamyl-meso-2,6-diaminopimelate => UDP-N-acetylmuramoyl-L-alanyl-D-glutamyl-6-carboxy-L-lysyl-D-alanyl-D-alanine. ATP + UDP-N-acetylmuramoyl-L-alanyl-gamma-D-glutamyl-meso-2,6-diaminopimelate + D-Alanyl-D-alanine <=> ADP + Orthophosphate + UDP-N-acetylmuramoyl-L-alanyl-D-glutamyl-6-carboxy-L-lysyl-D-alanyl-D-alanine (R04617, EC 6.3.2.10). Catalysed by UDP-N-acetylmuramoyl-tripeptide--D-alanyl-D-alanine ligase: MYCSP_08800.
L-Homoserine <=> L-Aspartate 4-semialdehyde. L-Homoserine + NAD+ <=> L-Aspartate 4-semialdehyde + NADH + H+ (R01773, EC 1.1.1.3). Catalysed by homoserine dehydrogenase: MYCSP_06330.
L-Homoserine <=> L-Aspartate 4-semialdehyde. L-Homoserine + NADP+ <=> L-Aspartate 4-semialdehyde + NADPH + H+ (R01775, EC 1.1.1.3). Catalysed by homoserine dehydrogenase: MYCSP_06330.

Modules complete in this genome:
Lysine biosynthesis, succinyl-DAP pathway, aspartate => lysine (M00016)
